Zpz_sc02242.1.g00040.1.am.mkhc targets (part 1 of 9)
Zoysia pacifica, PlantRegMap

Genes with the motif in their promoter (7220):
Zpz_sc00001.1.g00180.1.sm.mkhc Zpz_sc00001.1.g00270.1.sm.mk Zpz_sc00001.1.g00280.1.am.mk Zpz_sc00001.1.g00300.1.am.mk Zpz_sc00001.1.g00320.1.sm.mk Zpz_sc00001.1.g00330.1.am.mk Zpz_sc00001.1.g00630.1.am.mk Zpz_sc00001.1.g00760.1.sm.mkhc Zpz_sc00001.1.g00880.1.sm.mk Zpz_sc00001.1.g01220.1.sm.mk Zpz_sc00001.1.g01370.1.sm.mkhc Zpz_sc00001.1.g01490.1.sm.mkhc Zpz_sc00001.1.g01520.1.am.mk Zpz_sc00001.1.g01530.1.am.mk Zpz_sc00001.1.g01550.1.am.mk Zpz_sc00001.1.g01650.1.am.mk Zpz_sc00001.1.g01810.1.sm.mk Zpz_sc00001.1.g01840.1.sm.mkhc Zpz_sc00001.1.g01850.1.am.mkhc Zpz_sc00001.1.g02210.1.am.mk Zpz_sc00001.1.g02670.1.am.mk Zpz_sc00001.1.g02750.1.sm.mk Zpz_sc00001.1.g02770.1.am.mk Zpz_sc00001.1.g02810.1.sm.mk Zpz_sc00001.1.g02890.1.sm.mk
Zpz_sc00001.1.g03120.1.am.mk Zpz_sc00001.1.g03220.1.am.mk Zpz_sc00001.1.g03370.1.am.mk Zpz_sc00001.1.g03380.1.am.mk Zpz_sc00002.1.g00220.1.sm.mk Zpz_sc00002.1.g00230.1.sm.mkhc Zpz_sc00002.1.g00310.1.sm.mk Zpz_sc00002.1.g00380.1.am.mk Zpz_sc00002.1.g00580.1.sm.mkhc Zpz_sc00002.1.g00720.1.am.mkhc Zpz_sc00002.1.g00800.1.am.mk Zpz_sc00002.1.g00880.1.am.mk Zpz_sc00002.1.g00930.1.sm.mkhc Zpz_sc00002.1.g01060.1.am.mkhc Zpz_sc00002.1.g01130.1.sm.mk Zpz_sc00002.1.g01160.1.sm.mk Zpz_sc00002.1.g01170.1.am.mk Zpz_sc00002.1.g01190.1.am.mk Zpz_sc00002.1.g01290.1.sm.mkhc Zpz_sc00002.1.g01420.1.am.mk Zpz_sc00002.1.g01430.1.sm.mkhc Zpz_sc00002.1.g01770.1.am.mkhc Zpz_sc00002.1.g01780.1.sm.mk Zpz_sc00002.1.g01820.1.sm.mk Zpz_sc00003.1.g00210.1.sm.mkhc
Zpz_sc00003.1.g00220.1.am.mk Zpz_sc00003.1.g00310.1.am.mk Zpz_sc00003.1.g00330.1.sm.mk Zpz_sc00003.1.g00340.1.sm.mkhc Zpz_sc00003.1.g00350.1.sm.mk Zpz_sc00003.1.g00700.1.am.mkhc Zpz_sc00003.1.g00720.1.am.mkhc Zpz_sc00003.1.g00900.1.sm.mkhc Zpz_sc00003.1.g00910.1.am.mk Zpz_sc00003.1.g01000.1.sm.mkhc Zpz_sc00003.1.g01010.1.am.mk Zpz_sc00003.1.g01060.1.sm.mk Zpz_sc00003.1.g01100.1.am.mkhc Zpz_sc00003.1.g01190.1.am.mk Zpz_sc00003.1.g01200.1.sm.mkhc Zpz_sc00003.1.g01530.1.am.mk Zpz_sc00003.1.g01670.1.am.mk Zpz_sc00003.1.g01910.1.am.mkhc Zpz_sc00003.1.g02060.1.sm.mkhc Zpz_sc00003.1.g02090.1.sm.mkhc Zpz_sc00004.1.g00070.1.am.mk Zpz_sc00004.1.g00120.1.am.mk Zpz_sc00004.1.g00140.1.sm.mkhc Zpz_sc00004.1.g00180.1.sm.mk Zpz_sc00004.1.g00430.1.am.mkhc
Zpz_sc00004.1.g00520.1.am.mk Zpz_sc00004.1.g00730.1.am.mk Zpz_sc00004.1.g00850.1.sm.mk Zpz_sc00004.1.g00880.1.sm.mk Zpz_sc00004.1.g00970.1.sm.mk Zpz_sc00004.1.g00980.1.am.mkhc Zpz_sc00004.1.g01110.1.sm.mk Zpz_sc00004.1.g01190.1.sm.mkhc Zpz_sc00004.1.g01280.1.sm.mkhc Zpz_sc00004.1.g01350.1.am.mk Zpz_sc00004.1.g01530.1.sm.mk Zpz_sc00004.1.g01570.1.sm.mkhc Zpz_sc00004.1.g01580.1.sm.mk Zpz_sc00004.1.g01680.1.sm.mkhc Zpz_sc00005.1.g00050.1.am.mk Zpz_sc00005.1.g00120.1.sm.mkhc Zpz_sc00005.1.g00180.1.am.mk Zpz_sc00005.1.g00430.1.sm.mk Zpz_sc00005.1.g00440.1.am.mk Zpz_sc00005.1.g00460.1.am.mk Zpz_sc00005.1.g00610.1.sm.mk Zpz_sc00005.1.g00620.1.sm.mkhc Zpz_sc00005.1.g00670.1.am.mk Zpz_sc00006.1.g00260.1.am.mk Zpz_sc00006.1.g00600.1.am.mk
Zpz_sc00006.1.g00620.1.am.mk Zpz_sc00007.1.g00020.1.am.mk Zpz_sc00007.1.g00430.1.am.mkhc Zpz_sc00007.1.g00450.1.sm.mkhc Zpz_sc00007.1.g00680.1.sm.mk Zpz_sc00007.1.g00910.1.sm.mk Zpz_sc00007.1.g00930.1.sm.mk Zpz_sc00007.1.g00960.1.sm.mkhc Zpz_sc00007.1.g00980.1.sm.mk Zpz_sc00007.1.g01000.1.am.mk Zpz_sc00007.1.g01040.1.sm.mkhc Zpz_sc00007.1.g01100.1.am.mk Zpz_sc00007.1.g01190.1.sm.mk Zpz_sc00007.1.g01280.1.am.mk Zpz_sc00007.1.g01490.1.sm.mkhc Zpz_sc00007.1.g01550.1.am.mk Zpz_sc00007.1.g01720.1.sm.mkhc Zpz_sc00007.1.g01780.1.am.mk Zpz_sc00007.1.g01790.1.sm.mk Zpz_sc00008.1.g00030.1.sm.mk Zpz_sc00008.1.g00070.1.am.mk Zpz_sc00008.1.g00340.1.am.mk Zpz_sc00008.1.g00350.1.sm.mkhc Zpz_sc00008.1.g00530.1.am.mkhc Zpz_sc00008.1.g00990.1.am.mk
Zpz_sc00008.1.g01000.1.am.mk Zpz_sc00008.1.g01030.1.sm.mkhc Zpz_sc00008.1.g01080.1.sm.mk Zpz_sc00008.1.g01190.1.am.mk Zpz_sc00008.1.g01200.1.am.mk Zpz_sc00008.1.g01310.1.sm.mkhc Zpz_sc00008.1.g01430.1.sm.mkhc Zpz_sc00009.1.g00350.1.am.mk Zpz_sc00009.1.g00430.1.sm.mk Zpz_sc00010.1.g00010.1.am.mk Zpz_sc00010.1.g00090.1.am.mk Zpz_sc00010.1.g00200.1.am.mk Zpz_sc00010.1.g00410.1.es.mkhc Zpz_sc00010.1.g00420.1.am.mk Zpz_sc00010.1.g00460.1.sm.mkhc Zpz_sc00010.1.g00470.1.sm.mk Zpz_sc00011.1.g00010.1.am.mk Zpz_sc00011.1.g00060.1.sm.mkhc Zpz_sc00011.1.g00130.1.am.mk Zpz_sc00011.1.g00260.1.am.mk Zpz_sc00011.1.g00280.1.am.mk Zpz_sc00011.1.g00560.1.am.mk Zpz_sc00011.1.g00610.1.sm.mk Zpz_sc00011.1.g00620.1.am.mk Zpz_sc00012.1.g00080.1.sm.mk
Zpz_sc00012.1.g00180.1.sm.mkhc Zpz_sc00012.1.g00560.1.sm.mkhc Zpz_sc00012.1.g00620.1.am.mk Zpz_sc00012.1.g00690.1.am.mk Zpz_sc00012.1.g00740.1.am.mk Zpz_sc00012.1.g00860.1.am.mk Zpz_sc00012.1.g00880.1.am.mk Zpz_sc00012.1.g00890.1.am.mk Zpz_sc00013.1.g00090.1.am.mkhc Zpz_sc00013.1.g00110.1.sm.mkhc Zpz_sc00013.1.g00200.1.am.mk Zpz_sc00013.1.g00260.1.am.mk Zpz_sc00013.1.g00270.1.am.mkhc Zpz_sc00013.1.g00320.1.am.mk Zpz_sc00013.1.g00340.1.am.mkhc Zpz_sc00013.1.g00350.1.sm.mk Zpz_sc00013.1.g00470.1.am.mk Zpz_sc00013.1.g00490.1.am.mk Zpz_sc00013.1.g00690.1.am.mk Zpz_sc00013.1.g00850.1.sm.mk Zpz_sc00013.1.g00890.1.am.mk Zpz_sc00013.1.g00930.1.am.mk Zpz_sc00013.1.g00960.1.am.mkhc Zpz_sc00013.1.g01050.1.sm.mkhc Zpz_sc00013.1.g01090.1.sm.mk
Zpz_sc00013.1.g01200.1.sm.mk Zpz_sc00013.1.g01210.1.am.mk Zpz_sc00013.1.g01260.1.am.mk Zpz_sc00013.1.g01280.1.sm.mk Zpz_sc00013.1.g01360.1.am.mk Zpz_sc00013.1.g01440.1.sm.mk Zpz_sc00014.1.g00030.1.sm.mk Zpz_sc00014.1.g00230.1.am.mkhc Zpz_sc00014.1.g00250.1.am.mk Zpz_sc00014.1.g00400.1.sm.mk Zpz_sc00014.1.g00410.1.am.mk Zpz_sc00014.1.g00430.1.sm.mk Zpz_sc00014.1.g00670.1.sm.mk Zpz_sc00015.1.g00040.1.sm.mk Zpz_sc00015.1.g00050.1.sm.mkhc Zpz_sc00015.1.g00110.1.sm.mkhc Zpz_sc00015.1.g00190.1.am.mk Zpz_sc00015.1.g00490.1.sm.mkhc Zpz_sc00015.1.g00520.1.am.mk Zpz_sc00015.1.g00540.1.sm.mk Zpz_sc00015.1.g00550.1.am.mk Zpz_sc00015.1.g00570.1.sm.mkhc Zpz_sc00015.1.g00590.1.sm.mkhc Zpz_sc00015.1.g00620.1.sm.mkhc Zpz_sc00015.1.g00720.1.sm.mkhc
Zpz_sc00015.1.g00730.1.sm.mk Zpz_sc00015.1.g00750.1.am.mk Zpz_sc00015.1.g00770.1.am.mk Zpz_sc00015.1.g00820.1.sm.mk Zpz_sc00015.1.g00950.1.am.mk Zpz_sc00015.1.g00980.1.am.mkhc Zpz_sc00015.1.g01020.1.sm.mkhc Zpz_sc00015.1.g01080.1.am.mk Zpz_sc00016.1.g00050.1.am.mk Zpz_sc00016.1.g00150.1.sm.mk Zpz_sc00016.1.g00180.1.am.mkhc Zpz_sc00016.1.g00490.1.sm.mkhc Zpz_sc00016.1.g00620.1.am.mk Zpz_sc00016.1.g00660.1.sm.mkhc Zpz_sc00016.1.g00670.1.sm.mk Zpz_sc00016.1.g00840.1.am.mk Zpz_sc00016.1.g01060.1.sm.mkhc Zpz_sc00016.1.g01090.1.sm.mk Zpz_sc00016.1.g01260.1.sm.mkhc Zpz_sc00016.1.g01360.1.am.mk Zpz_sc00017.1.g00030.1.sm.mk Zpz_sc00017.1.g00040.1.am.mk Zpz_sc00017.1.g00130.1.sm.mkhc Zpz_sc00017.1.g00210.1.am.mk Zpz_sc00017.1.g00310.1.sm.mk
Zpz_sc00017.1.g00400.1.sm.mk Zpz_sc00017.1.g00410.1.sm.mk Zpz_sc00017.1.g00690.1.am.mk Zpz_sc00017.1.g00770.1.sm.mk Zpz_sc00017.1.g00830.1.sm.mkhc Zpz_sc00017.1.g00850.1.sm.mkhc Zpz_sc00017.1.g00890.1.sm.mkhc Zpz_sc00017.1.g00910.1.am.mk Zpz_sc00017.1.g01020.1.am.mk Zpz_sc00017.1.g01190.1.am.mk Zpz_sc00017.1.g01220.1.am.mk Zpz_sc00018.1.g00010.1.am.mk Zpz_sc00018.1.g00340.1.sm.mkhc Zpz_sc00018.1.g00350.1.sm.mkhc Zpz_sc00018.1.g00390.1.sm.mkhc Zpz_sc00018.1.g00460.1.am.mk Zpz_sc00018.1.g00490.1.sm.mk Zpz_sc00018.1.g00650.1.am.mkhc Zpz_sc00018.1.g00660.1.sm.mk Zpz_sc00018.1.g00730.1.sm.mk Zpz_sc00018.1.g00750.1.am.mk Zpz_sc00019.1.g00040.1.am.mk Zpz_sc00019.1.g00090.1.am.mk Zpz_sc00019.1.g00100.1.am.mk Zpz_sc00019.1.g00230.1.sm.mkhc
Zpz_sc00019.1.g00340.1.am.mkhc Zpz_sc00019.1.g00500.1.sm.mkhc Zpz_sc00020.1.g00070.1.am.mk Zpz_sc00020.1.g00120.1.am.mk Zpz_sc00020.1.g00190.1.am.mk Zpz_sc00020.1.g00240.1.sm.mk Zpz_sc00020.1.g00440.1.sm.mkhc Zpz_sc00020.1.g00450.1.am.mk Zpz_sc00020.1.g00470.1.sm.mkhc Zpz_sc00020.1.g00490.1.am.mk Zpz_sc00020.1.g00600.1.sm.mk Zpz_sc00020.1.g00620.1.es.mkhc Zpz_sc00020.1.g00630.1.am.mk Zpz_sc00020.1.g00640.1.sm.mkhc Zpz_sc00020.1.g00980.1.am.mk Zpz_sc00020.1.g00990.1.am.mk Zpz_sc00020.1.g01130.1.am.mk Zpz_sc00020.1.g01140.1.am.mk Zpz_sc00020.1.g01210.1.am.mk Zpz_sc00021.1.g00160.1.am.mk Zpz_sc00021.1.g00190.1.am.mk Zpz_sc00021.1.g00320.1.sm.mkhc Zpz_sc00021.1.g00330.1.am.mk Zpz_sc00021.1.g00570.1.am.mk Zpz_sc00022.1.g00080.1.am.mk
Zpz_sc00022.1.g00250.1.sm.mk Zpz_sc00022.1.g00310.1.sm.mkhc Zpz_sc00022.1.g00470.1.am.mk Zpz_sc00022.1.g00480.1.am.mk Zpz_sc00022.1.g00550.1.sm.mk Zpz_sc00022.1.g00620.1.sm.mk Zpz_sc00022.1.g00640.1.sm.mk Zpz_sc00022.1.g00700.1.am.mk Zpz_sc00022.1.g00740.1.sm.mkhc Zpz_sc00022.1.g00920.1.sm.mk Zpz_sc00022.1.g00940.1.sm.mk Zpz_sc00022.1.g00990.1.sm.mkhc Zpz_sc00023.1.g00070.1.sm.mk Zpz_sc00023.1.g00120.1.am.mk Zpz_sc00023.1.g00130.1.am.mkhc Zpz_sc00023.1.g00150.1.am.mk Zpz_sc00023.1.g00300.1.sm.mk Zpz_sc00023.1.g00320.1.am.mk Zpz_sc00024.1.g00210.1.am.mk Zpz_sc00024.1.g00300.1.am.mk Zpz_sc00024.1.g00350.1.am.mkhc Zpz_sc00024.1.g00560.1.sm.mkhc Zpz_sc00024.1.g00620.1.sm.mkhc Zpz_sc00025.1.g00170.1.sm.mk Zpz_sc00025.1.g00350.1.am.mk
Zpz_sc00025.1.g00380.1.am.mk Zpz_sc00025.1.g00420.1.sm.mkhc Zpz_sc00026.1.g00080.1.sm.mkhc Zpz_sc00026.1.g00160.1.am.mk Zpz_sc00026.1.g00220.1.sm.mkhc Zpz_sc00026.1.g00360.1.am.mk Zpz_sc00026.1.g00370.1.am.mk Zpz_sc00026.1.g00480.1.am.mkhc Zpz_sc00026.1.g00550.1.sm.mk Zpz_sc00026.1.g00570.1.sm.mkhc Zpz_sc00026.1.g00860.1.am.mk Zpz_sc00026.1.g00920.1.am.mk Zpz_sc00026.1.g00950.1.am.mk Zpz_sc00026.1.g01030.1.sm.mkhc Zpz_sc00026.1.g01040.1.sm.mk Zpz_sc00026.1.g01110.1.sm.mk Zpz_sc00026.1.g01120.1.am.mk Zpz_sc00026.1.g01160.1.sm.mkhc Zpz_sc00026.1.g01170.1.sm.mkhc Zpz_sc00026.1.g01220.1.sm.mk Zpz_sc00027.1.g00120.1.am.mk Zpz_sc00027.1.g00340.1.sm.mkhc Zpz_sc00027.1.g00370.1.sm.mk Zpz_sc00027.1.g00590.1.am.mk Zpz_sc00027.1.g00650.1.sm.mkhc
Zpz_sc00027.1.g00980.1.am.mk Zpz_sc00027.1.g01160.1.am.mk Zpz_sc00028.1.g00030.1.am.mk Zpz_sc00028.1.g00150.1.am.mk Zpz_sc00028.1.g00270.1.sm.mk Zpz_sc00028.1.g00400.1.sm.mk Zpz_sc00028.1.g00410.1.sm.mk Zpz_sc00029.1.g00170.1.am.mkhc Zpz_sc00029.1.g00270.1.sm.mkhc Zpz_sc00029.1.g00320.1.sm.mkhc Zpz_sc00029.1.g00340.1.am.mk Zpz_sc00029.1.g00350.1.am.mk Zpz_sc00029.1.g00400.1.sm.mkhc Zpz_sc00029.1.g00580.1.sm.mk Zpz_sc00029.1.g00820.1.sm.mk Zpz_sc00029.1.g00940.1.sm.mk Zpz_sc00029.1.g01090.1.sm.mk Zpz_sc00030.1.g00330.1.am.mk Zpz_sc00030.1.g00400.1.sm.mk Zpz_sc00030.1.g00410.1.am.mk Zpz_sc00030.1.g00500.1.sm.mk Zpz_sc00030.1.g00620.1.sm.mkhc Zpz_sc00030.1.g00830.1.am.mk Zpz_sc00030.1.g00980.1.sm.mk Zpz_sc00031.1.g00020.1.am.mk
Zpz_sc00031.1.g00200.1.am.mk Zpz_sc00031.1.g00210.1.sm.mk Zpz_sc00031.1.g00220.1.am.mk Zpz_sc00031.1.g00280.1.sm.mk Zpz_sc00031.1.g00310.1.am.mkhc Zpz_sc00031.1.g00460.1.am.mk Zpz_sc00031.1.g00470.1.am.mk Zpz_sc00031.1.g00480.1.sm.mkhc Zpz_sc00031.1.g00880.1.sm.mk Zpz_sc00031.1.g00910.1.am.mk Zpz_sc00031.1.g00920.1.am.mkhc Zpz_sc00031.1.g00940.1.sm.mk Zpz_sc00031.1.g01180.1.am.mk Zpz_sc00032.1.g00120.1.am.mk Zpz_sc00032.1.g00190.1.sm.mk Zpz_sc00032.1.g00500.1.am.mk Zpz_sc00032.1.g00630.1.am.mkhc Zpz_sc00033.1.g00050.1.sm.mk Zpz_sc00033.1.g00060.1.am.mk Zpz_sc00033.1.g00200.1.am.mk Zpz_sc00033.1.g00210.1.am.mk Zpz_sc00033.1.g00220.1.am.mk Zpz_sc00033.1.g00320.1.am.mkhc Zpz_sc00033.1.g00430.1.am.mk Zpz_sc00033.1.g00570.1.sm.mk
Zpz_sc00033.1.g00880.1.am.mk Zpz_sc00034.1.g00180.1.sm.mk Zpz_sc00034.1.g00370.1.am.mk Zpz_sc00034.1.g00380.1.am.mk Zpz_sc00034.1.g00390.1.am.mk Zpz_sc00034.1.g00460.1.am.mkhc Zpz_sc00034.1.g00550.1.am.mkhc Zpz_sc00034.1.g00700.1.am.mkhc Zpz_sc00034.1.g00750.1.am.mk Zpz_sc00035.1.g00080.1.am.mk Zpz_sc00035.1.g00240.1.am.mk Zpz_sc00035.1.g00550.1.sm.mk Zpz_sc00035.1.g00870.1.am.mk Zpz_sc00036.1.g00130.1.am.mk Zpz_sc00036.1.g00150.1.sm.mkhc Zpz_sc00036.1.g00200.1.am.mk Zpz_sc00036.1.g00410.1.sm.mkhc Zpz_sc00036.1.g00470.1.sm.mk Zpz_sc00036.1.g00480.1.sm.mk Zpz_sc00036.1.g00700.1.sm.mk Zpz_sc00036.1.g00860.1.sm.mkhc Zpz_sc00036.1.g01020.1.sm.mkhc Zpz_sc00036.1.g01070.1.sm.mk Zpz_sc00036.1.g01110.1.sm.mk Zpz_sc00036.1.g01130.1.am.mk
Zpz_sc00036.1.g01140.1.sm.mkhc Zpz_sc00037.1.g00060.1.sm.mk Zpz_sc00037.1.g00160.1.am.mk Zpz_sc00037.1.g00220.1.am.mk Zpz_sc00037.1.g00450.1.am.mk Zpz_sc00038.1.g00030.1.am.mk Zpz_sc00038.1.g00050.1.sm.mk Zpz_sc00038.1.g00230.1.am.mk Zpz_sc00039.1.g00130.1.am.mk Zpz_sc00039.1.g00150.1.am.mk Zpz_sc00039.1.g00200.1.am.mk Zpz_sc00039.1.g00210.1.sm.mk Zpz_sc00039.1.g00250.1.am.mk Zpz_sc00039.1.g00270.1.am.mk Zpz_sc00039.1.g00320.1.am.mk Zpz_sc00039.1.g00490.1.am.mk Zpz_sc00039.1.g00500.1.am.mk Zpz_sc00040.1.g00200.1.sm.mkhc Zpz_sc00040.1.g00300.1.am.mk Zpz_sc00040.1.g00400.1.am.mk Zpz_sc00040.1.g00420.1.sm.mkhc Zpz_sc00040.1.g00490.1.am.mk Zpz_sc00040.1.g00540.1.sm.mk Zpz_sc00040.1.g00560.1.sm.mkhc Zpz_sc00040.1.g00680.1.am.mkhc
Zpz_sc00041.1.g00060.1.sm.mkhc Zpz_sc00041.1.g00070.1.sm.mk Zpz_sc00041.1.g00120.1.am.mk Zpz_sc00041.1.g00460.1.sm.mk Zpz_sc00042.1.g00040.1.am.mk Zpz_sc00042.1.g00260.1.sm.mk Zpz_sc00042.1.g00430.1.am.mk Zpz_sc00042.1.g00440.1.am.mk Zpz_sc00042.1.g00450.1.sm.mkhc Zpz_sc00043.1.g00060.1.sm.mk Zpz_sc00043.1.g00130.1.sm.mkhc Zpz_sc00043.1.g00250.1.am.mk Zpz_sc00043.1.g00370.1.am.mk Zpz_sc00043.1.g00380.1.am.mk Zpz_sc00043.1.g00390.1.sm.mk Zpz_sc00043.1.g00420.1.am.mk Zpz_sc00044.1.g00210.1.sm.mkhc Zpz_sc00044.1.g00220.1.sm.mk Zpz_sc00045.1.g00080.1.sm.mkhc Zpz_sc00045.1.g00150.1.am.mk Zpz_sc00045.1.g00160.1.am.mk Zpz_sc00045.1.g00170.1.am.mkhc Zpz_sc00045.1.g00190.1.am.mk Zpz_sc00045.1.g00200.1.sm.mkhc Zpz_sc00045.1.g00390.1.sm.mkhc
Zpz_sc00045.1.g00690.1.am.mk Zpz_sc00045.1.g00710.1.sm.mkhc Zpz_sc00045.1.g00800.1.am.mk Zpz_sc00046.1.g00230.1.sm.mk Zpz_sc00046.1.g00310.1.am.mk Zpz_sc00046.1.g00330.1.am.mk Zpz_sc00046.1.g00440.1.am.mkhc Zpz_sc00046.1.g00510.1.am.mk Zpz_sc00046.1.g00570.1.sm.mk Zpz_sc00046.1.g00600.1.am.mk Zpz_sc00046.1.g00610.1.sm.mkhc Zpz_sc00046.1.g00620.1.sm.mk Zpz_sc00046.1.g00650.1.sm.mkhc Zpz_sc00046.1.g00660.1.sm.mkhc Zpz_sc00046.1.g00670.1.am.mk Zpz_sc00046.1.g00950.1.am.mk Zpz_sc00046.1.g01040.1.sm.mkhc Zpz_sc00047.1.g00010.1.am.mk Zpz_sc00047.1.g00100.1.am.mk Zpz_sc00047.1.g00210.1.am.mk Zpz_sc00047.1.g00350.1.sm.mkhc Zpz_sc00047.1.g00400.1.am.mk Zpz_sc00047.1.g00460.1.sm.mk Zpz_sc00047.1.g00470.1.sm.mk Zpz_sc00048.1.g00390.1.am.mk
Zpz_sc00048.1.g00670.1.sm.mkhc Zpz_sc00048.1.g00680.1.am.mk Zpz_sc00048.1.g00720.1.am.mk Zpz_sc00048.1.g00730.1.am.mkhc Zpz_sc00049.1.g00140.1.am.mk Zpz_sc00049.1.g00170.1.sm.mk Zpz_sc00049.1.g00300.1.sm.mkhc Zpz_sc00049.1.g00360.1.am.mk Zpz_sc00049.1.g00370.1.am.mk Zpz_sc00050.1.g00020.1.es.mkhc Zpz_sc00050.1.g00130.1.am.mk Zpz_sc00050.1.g00160.1.am.mk Zpz_sc00050.1.g00290.1.am.mk Zpz_sc00050.1.g00350.1.sm.mk Zpz_sc00050.1.g00500.1.am.mk Zpz_sc00050.1.g00680.1.sm.mkhc Zpz_sc00051.1.g00060.1.am.mk Zpz_sc00051.1.g00150.1.am.mk Zpz_sc00052.1.g00060.1.am.mk Zpz_sc00052.1.g00140.1.am.mk Zpz_sc00052.1.g00150.1.am.mk Zpz_sc00052.1.g00190.1.sm.mkhc Zpz_sc00052.1.g00320.1.am.mk Zpz_sc00052.1.g00350.1.sm.mk Zpz_sc00053.1.g00020.1.sm.mk
Zpz_sc00053.1.g00040.1.am.mk Zpz_sc00053.1.g00050.1.am.mk Zpz_sc00053.1.g00060.1.am.mk Zpz_sc00053.1.g00070.1.sm.mkhc Zpz_sc00053.1.g00200.1.sm.mk Zpz_sc00053.1.g00240.1.sm.mk Zpz_sc00053.1.g00530.1.sm.mk Zpz_sc00053.1.g00550.1.sm.mk Zpz_sc00054.1.g00030.1.am.mk Zpz_sc00054.1.g00070.1.sm.mk Zpz_sc00054.1.g00100.1.am.mk Zpz_sc00054.1.g00260.1.am.mk Zpz_sc00054.1.g00290.1.am.mk Zpz_sc00055.1.g00040.1.am.mk Zpz_sc00055.1.g00350.1.sm.mkhc Zpz_sc00055.1.g00390.1.sm.mkhc Zpz_sc00055.1.g00700.1.am.mk Zpz_sc00055.1.g00780.1.am.mk Zpz_sc00055.1.g00790.1.sm.mkhc Zpz_sc00056.1.g00150.1.am.mk Zpz_sc00056.1.g00160.1.sm.mkhc Zpz_sc00056.1.g00180.1.am.mk Zpz_sc00056.1.g00190.1.sm.mk Zpz_sc00056.1.g00250.1.am.mk Zpz_sc00056.1.g00380.1.am.mk
Zpz_sc00057.1.g00060.1.sm.mk Zpz_sc00057.1.g00080.1.am.mk Zpz_sc00057.1.g00090.1.am.mk Zpz_sc00057.1.g00120.1.sm.mk Zpz_sc00057.1.g00190.1.sm.mk Zpz_sc00057.1.g00200.1.am.mk Zpz_sc00057.1.g00210.1.sm.mkhc Zpz_sc00057.1.g00290.1.am.mk Zpz_sc00057.1.g00330.1.sm.mkhc Zpz_sc00057.1.g00410.1.am.mk Zpz_sc00057.1.g00440.1.sm.mkhc Zpz_sc00057.1.g00500.1.sm.mk Zpz_sc00057.1.g00520.1.sm.mkhc Zpz_sc00057.1.g00560.1.sm.mkhc Zpz_sc00058.1.g00070.1.am.mk Zpz_sc00058.1.g00220.1.am.mk Zpz_sc00058.1.g00310.1.am.mk Zpz_sc00058.1.g00400.1.am.mk Zpz_sc00058.1.g00490.1.am.mk Zpz_sc00058.1.g00570.1.sm.mkhc Zpz_sc00058.1.g00580.1.am.mk Zpz_sc00058.1.g00590.1.sm.mk Zpz_sc00058.1.g00610.1.am.mk Zpz_sc00058.1.g00640.1.am.mk Zpz_sc00058.1.g00750.1.sm.mk
Zpz_sc00058.1.g00870.1.sm.mkhc Zpz_sc00058.1.g00900.1.sm.mk Zpz_sc00059.1.g00200.1.am.mk Zpz_sc00060.1.g00050.1.sm.mkhc Zpz_sc00060.1.g00190.1.am.mkhc Zpz_sc00060.1.g00210.1.sm.mkhc Zpz_sc00060.1.g00260.1.sm.mk Zpz_sc00060.1.g00310.1.am.mkhc Zpz_sc00060.1.g00580.1.sm.mk Zpz_sc00060.1.g00600.1.sm.mkhc Zpz_sc00060.1.g00800.1.am.mk Zpz_sc00060.1.g00880.1.sm.mkhc Zpz_sc00061.1.g00110.1.sm.mkhc Zpz_sc00061.1.g00180.1.sm.mk Zpz_sc00061.1.g00240.1.sm.mk Zpz_sc00061.1.g00320.1.sm.mkhc Zpz_sc00061.1.g00340.1.sm.mkhc Zpz_sc00061.1.g00380.1.sm.mk Zpz_sc00062.1.g00030.1.sm.mk Zpz_sc00062.1.g00200.1.sm.mkhc Zpz_sc00062.1.g00310.1.am.mk Zpz_sc00062.1.g00440.1.am.mk Zpz_sc00062.1.g00470.1.am.mkhc Zpz_sc00062.1.g00510.1.am.mk Zpz_sc00062.1.g00520.1.sm.mkhc
Zpz_sc00062.1.g00600.1.sm.mk Zpz_sc00062.1.g00690.1.am.mk Zpz_sc00062.1.g00700.1.am.mkhc Zpz_sc00063.1.g00160.1.am.mk Zpz_sc00063.1.g00280.1.sm.mkhc Zpz_sc00063.1.g00430.1.am.mk Zpz_sc00064.1.g00150.1.sm.mk Zpz_sc00064.1.g00200.1.sm.mk Zpz_sc00064.1.g00290.1.am.mkhc Zpz_sc00064.1.g00310.1.am.mk Zpz_sc00064.1.g00380.1.am.mk Zpz_sc00064.1.g00420.1.sm.mkhc Zpz_sc00065.1.g00080.1.am.mk Zpz_sc00065.1.g00090.1.am.mkhc Zpz_sc00066.1.g00050.1.am.mk Zpz_sc00066.1.g00060.1.sm.mk Zpz_sc00066.1.g00070.1.sm.mkhc Zpz_sc00066.1.g00160.1.am.mk Zpz_sc00067.1.g00040.1.es.mkhc Zpz_sc00067.1.g00120.1.am.mk Zpz_sc00067.1.g00180.1.sm.mk Zpz_sc00067.1.g00230.1.am.mk Zpz_sc00067.1.g00280.1.sm.mk Zpz_sc00068.1.g00050.1.am.mk Zpz_sc00068.1.g00140.1.sm.mkhc
Zpz_sc00068.1.g00190.1.am.mk Zpz_sc00068.1.g00300.1.am.mk Zpz_sc00068.1.g00310.1.am.mk Zpz_sc00068.1.g00390.1.sm.mk Zpz_sc00068.1.g00400.1.sm.mkhc Zpz_sc00068.1.g00480.1.am.mk Zpz_sc00068.1.g00490.1.am.mk Zpz_sc00068.1.g00510.1.am.mk Zpz_sc00068.1.g00520.1.sm.mk Zpz_sc00069.1.g00040.1.am.mkhc Zpz_sc00069.1.g00060.1.am.mk Zpz_sc00069.1.g00190.1.sm.mkhc Zpz_sc00069.1.g00200.1.sm.mkhc Zpz_sc00069.1.g00230.1.sm.mkhc Zpz_sc00069.1.g00370.1.am.mk Zpz_sc00069.1.g00420.1.am.mk Zpz_sc00069.1.g00480.1.am.mkhc Zpz_sc00069.1.g00630.1.sm.mkhc Zpz_sc00069.1.g00650.1.am.mk Zpz_sc00069.1.g00660.1.sm.mkhc Zpz_sc00069.1.g00730.1.am.mk Zpz_sc00069.1.g00750.1.sm.mkhc Zpz_sc00069.1.g00800.1.am.mk Zpz_sc00070.1.g00080.1.sm.mk Zpz_sc00070.1.g00170.1.sm.mk
Zpz_sc00070.1.g00190.1.am.mk Zpz_sc00070.1.g00210.1.am.mk Zpz_sc00070.1.g00220.1.sm.mk Zpz_sc00070.1.g00270.1.sm.mkhc Zpz_sc00071.1.g00060.1.sm.mk Zpz_sc00071.1.g00100.1.am.mk Zpz_sc00071.1.g00110.1.sm.mkhc Zpz_sc00071.1.g00120.1.am.mk Zpz_sc00071.1.g00220.1.sm.mkhc Zpz_sc00071.1.g00280.1.am.mkhc Zpz_sc00072.1.g00060.1.sm.mkhc Zpz_sc00072.1.g00080.1.sm.mkhc Zpz_sc00072.1.g00130.1.es.mkhc Zpz_sc00072.1.g00200.1.am.mk Zpz_sc00072.1.g00340.1.sm.mkhc Zpz_sc00072.1.g00360.1.am.mk Zpz_sc00072.1.g00440.1.sm.mkhc Zpz_sc00073.1.g00040.1.am.mkhc Zpz_sc00073.1.g00140.1.sm.mk Zpz_sc00073.1.g00330.1.am.mk Zpz_sc00073.1.g00360.1.am.mk Zpz_sc00073.1.g00390.1.am.mk Zpz_sc00074.1.g00010.1.sm.mkhc Zpz_sc00074.1.g00110.1.am.mkhc Zpz_sc00074.1.g00390.1.sm.mkhc
Zpz_sc00074.1.g00400.1.sm.mkhc Zpz_sc00074.1.g00450.1.am.mkhc Zpz_sc00074.1.g00580.1.sm.mkhc Zpz_sc00074.1.g00690.1.sm.mk Zpz_sc00074.1.g00700.1.am.mk Zpz_sc00075.1.g00030.1.am.mk Zpz_sc00075.1.g00080.1.sm.mk Zpz_sc00075.1.g00100.1.sm.mk Zpz_sc00075.1.g00180.1.am.mk Zpz_sc00076.1.g00030.1.sm.mk Zpz_sc00076.1.g00100.1.sm.mk Zpz_sc00076.1.g00190.1.am.mk Zpz_sc00076.1.g00230.1.am.mk Zpz_sc00077.1.g00180.1.sm.mkhc Zpz_sc00077.1.g00190.1.sm.mkhc Zpz_sc00077.1.g00220.1.sm.mkhc Zpz_sc00077.1.g00230.1.am.mk Zpz_sc00077.1.g00240.1.am.mk Zpz_sc00077.1.g00290.1.sm.mkhc Zpz_sc00077.1.g00340.1.sm.mkhc Zpz_sc00077.1.g00380.1.sm.mkhc Zpz_sc00077.1.g00500.1.sm.mk Zpz_sc00077.1.g00510.1.sm.mkhc Zpz_sc00077.1.g00580.1.am.mkhc Zpz_sc00077.1.g00590.1.am.mk
Zpz_sc00077.1.g00630.1.sm.mk Zpz_sc00077.1.g00690.1.sm.mk Zpz_sc00077.1.g00750.1.sm.mk Zpz_sc00077.1.g00830.1.am.mk Zpz_sc00077.1.g00840.1.am.mkhc Zpz_sc00077.1.g00850.1.sm.mkhc Zpz_sc00077.1.g00860.1.am.mk Zpz_sc00078.1.g00040.1.sm.mkhc Zpz_sc00078.1.g00110.1.am.mk Zpz_sc00079.1.g00150.1.am.mk Zpz_sc00079.1.g00160.1.sm.mkhc Zpz_sc00079.1.g00190.1.sm.mk Zpz_sc00079.1.g00240.1.am.mk Zpz_sc00079.1.g00340.1.am.mk Zpz_sc00080.1.g00010.1.am.mk Zpz_sc00080.1.g00030.1.am.mk Zpz_sc00080.1.g00070.1.am.mkhc Zpz_sc00080.1.g00130.1.am.mkhc Zpz_sc00080.1.g00220.1.am.mkhc Zpz_sc00080.1.g00260.1.am.mk Zpz_sc00080.1.g00270.1.sm.mk Zpz_sc00081.1.g00080.1.sm.mkhc Zpz_sc00081.1.g00090.1.sm.mk Zpz_sc00081.1.g00230.1.am.mk Zpz_sc00081.1.g00250.1.am.mk
Zpz_sc00082.1.g00140.1.sm.mk Zpz_sc00082.1.g00150.1.am.mk Zpz_sc00083.1.g00030.1.sm.mk Zpz_sc00083.1.g00090.1.sm.mkhc Zpz_sc00083.1.g00110.1.am.mk Zpz_sc00083.1.g00120.1.am.mk Zpz_sc00083.1.g00200.1.sm.mkhc Zpz_sc00083.1.g00290.1.am.mk Zpz_sc00083.1.g00320.1.am.mk Zpz_sc00083.1.g00400.1.am.mk Zpz_sc00083.1.g00440.1.am.mk Zpz_sc00083.1.g00450.1.am.mk Zpz_sc00084.1.g00050.1.sm.mk Zpz_sc00084.1.g00350.1.am.mkhc Zpz_sc00084.1.g00480.1.sm.mkhc Zpz_sc00084.1.g00510.1.sm.mkhc Zpz_sc00085.1.g00020.1.am.mk Zpz_sc00085.1.g00120.1.am.mk Zpz_sc00085.1.g00130.1.am.mk Zpz_sc00086.1.g00030.1.sm.mkhc Zpz_sc00086.1.g00490.1.sm.mkhc Zpz_sc00086.1.g00520.1.am.mk Zpz_sc00086.1.g00570.1.sm.mk Zpz_sc00086.1.g00610.1.am.mk Zpz_sc00087.1.g00010.1.am.mk
Zpz_sc00087.1.g00040.1.es.mkhc Zpz_sc00087.1.g00060.1.am.mk Zpz_sc00087.1.g00120.1.am.mk Zpz_sc00087.1.g00160.1.am.mk Zpz_sc00087.1.g00170.1.sm.mk Zpz_sc00087.1.g00310.1.am.mk Zpz_sc00087.1.g00320.1.am.mk Zpz_sc00087.1.g00380.1.am.mk Zpz_sc00087.1.g00390.1.am.mk Zpz_sc00088.1.g00020.1.sm.mk Zpz_sc00088.1.g00120.1.am.mkhc Zpz_sc00088.1.g00180.1.sm.mkhc Zpz_sc00088.1.g00310.1.am.mk Zpz_sc00088.1.g00340.1.sm.mkhc Zpz_sc00088.1.g00350.1.am.mk Zpz_sc00088.1.g00400.1.sm.mk Zpz_sc00088.1.g00520.1.am.mk Zpz_sc00088.1.g00550.1.sm.mkhc Zpz_sc00088.1.g00650.1.am.mk Zpz_sc00088.1.g00760.1.am.mk Zpz_sc00088.1.g00810.1.am.mk Zpz_sc00088.1.g00820.1.sm.mkhc Zpz_sc00090.1.g00010.1.am.mk Zpz_sc00090.1.g00110.1.am.mk Zpz_sc00090.1.g00130.1.sm.mkhc
Zpz_sc00090.1.g00140.1.am.mk Zpz_sc00090.1.g00250.1.am.mk Zpz_sc00090.1.g00270.1.am.mkhc Zpz_sc00090.1.g00790.1.am.mk Zpz_sc00091.1.g00030.1.sm.mk Zpz_sc00091.1.g00170.1.sm.mk Zpz_sc00091.1.g00650.1.sm.mk Zpz_sc00092.1.g00060.1.sm.mkhc Zpz_sc00092.1.g00160.1.sm.mkhc Zpz_sc00092.1.g00290.1.sm.mk Zpz_sc00092.1.g00330.1.am.mk Zpz_sc00092.1.g00360.1.am.mk Zpz_sc00092.1.g00480.1.am.mk Zpz_sc00093.1.g00180.1.sm.mkhc Zpz_sc00094.1.g00010.1.am.mk Zpz_sc00094.1.g00190.1.am.mk Zpz_sc00095.1.g00020.1.sm.mkhc Zpz_sc00095.1.g00040.1.sm.mkhc Zpz_sc00095.1.g00120.1.am.mk Zpz_sc00095.1.g00170.1.am.mk Zpz_sc00095.1.g00200.1.sm.mkhc Zpz_sc00095.1.g00230.1.am.mk Zpz_sc00095.1.g00310.1.sm.mkhc Zpz_sc00095.1.g00340.1.am.mk Zpz_sc00095.1.g00350.1.sm.mkhc
Zpz_sc00095.1.g00380.1.sm.mkhc Zpz_sc00095.1.g00460.1.sm.mkhc Zpz_sc00095.1.g00470.1.sm.mk Zpz_sc00095.1.g00480.1.am.mk Zpz_sc00095.1.g00490.1.sm.mkhc Zpz_sc00095.1.g00540.1.am.mk Zpz_sc00096.1.g00020.1.sm.mkhc Zpz_sc00096.1.g00120.1.am.mk Zpz_sc00096.1.g00130.1.am.mkhc Zpz_sc00096.1.g00400.1.sm.mk Zpz_sc00096.1.g00410.1.am.mk Zpz_sc00096.1.g00440.1.am.mk Zpz_sc00096.1.g00460.1.am.mk Zpz_sc00096.1.g00590.1.am.mkhc Zpz_sc00096.1.g00600.1.am.mk Zpz_sc00096.1.g00660.1.sm.mk Zpz_sc00097.1.g00020.1.am.mk Zpz_sc00097.1.g00030.1.sm.mkhc Zpz_sc00097.1.g00060.1.sm.mk Zpz_sc00097.1.g00210.1.sm.mkhc Zpz_sc00097.1.g00240.1.sm.mkhc Zpz_sc00097.1.g00290.1.sm.mkhc Zpz_sc00097.1.g00440.1.sm.mkhc Zpz_sc00097.1.g00500.1.sm.mkhc Zpz_sc00097.1.g00560.1.sm.mkhc
Zpz_sc00097.1.g00600.1.sm.mkhc Zpz_sc00097.1.g00610.1.sm.mk Zpz_sc00097.1.g00620.1.am.mk Zpz_sc00097.1.g00690.1.sm.mkhc Zpz_sc00097.1.g00740.1.sm.mkhc Zpz_sc00097.1.g00810.1.am.mk Zpz_sc00097.1.g00850.1.am.mk Zpz_sc00098.1.g00120.1.sm.mk Zpz_sc00099.1.g00060.1.am.mk Zpz_sc00101.1.g00150.1.am.mk Zpz_sc00101.1.g00160.1.am.mk Zpz_sc00102.1.g00020.1.sm.mkhc Zpz_sc00102.1.g00140.1.am.mk Zpz_sc00103.1.g00060.1.sm.mk Zpz_sc00103.1.g00370.1.am.mk Zpz_sc00103.1.g00650.1.am.mkhc Zpz_sc00104.1.g00060.1.am.mk Zpz_sc00104.1.g00080.1.sm.mk Zpz_sc00104.1.g00140.1.am.mk Zpz_sc00105.1.g00010.1.am.mk Zpz_sc00105.1.g00170.1.am.mk Zpz_sc00105.1.g00180.1.sm.mk Zpz_sc00105.1.g00320.1.am.mk Zpz_sc00105.1.g00360.1.am.mk Zpz_sc00106.1.g00050.1.am.mk
Zpz_sc00106.1.g00060.1.sm.mkhc Zpz_sc00106.1.g00070.1.am.mk Zpz_sc00106.1.g00110.1.am.mk Zpz_sc00106.1.g00120.1.sm.mk Zpz_sc00106.1.g00130.1.am.mk Zpz_sc00106.1.g00140.1.sm.mkhc Zpz_sc00106.1.g00180.1.am.mk Zpz_sc00106.1.g00260.1.sm.mkhc Zpz_sc00107.1.g00030.1.am.mk Zpz_sc00107.1.g00080.1.am.mk Zpz_sc00107.1.g00170.1.am.mkhc Zpz_sc00107.1.g00200.1.am.mkhc Zpz_sc00107.1.g00240.1.sm.mk Zpz_sc00107.1.g00410.1.sm.mk Zpz_sc00107.1.g00520.1.am.mk Zpz_sc00107.1.g00550.1.sm.mkhc Zpz_sc00107.1.g00580.1.sm.mkhc Zpz_sc00108.1.g00040.1.am.mk Zpz_sc00108.1.g00050.1.am.mk Zpz_sc00108.1.g00110.1.am.mk Zpz_sc00108.1.g00310.1.am.mk Zpz_sc00109.1.g00100.1.sm.mk Zpz_sc00109.1.g00130.1.am.mkhc Zpz_sc00109.1.g00260.1.sm.mkhc Zpz_sc00109.1.g00440.1.sm.mk
Zpz_sc00109.1.g00510.1.sm.mk Zpz_sc00109.1.g00570.1.sm.mkhc Zpz_sc00109.1.g00580.1.am.mkhc Zpz_sc00109.1.g00620.1.am.mk Zpz_sc00109.1.g00660.1.am.mkhc Zpz_sc00109.1.g00670.1.am.mkhc Zpz_sc00109.1.g00710.1.sm.mkhc Zpz_sc00110.1.g00010.1.sm.mk Zpz_sc00110.1.g00020.1.sm.mkhc Zpz_sc00110.1.g00030.1.sm.mkhc Zpz_sc00110.1.g00260.1.am.mk Zpz_sc00110.1.g00330.1.sm.mk Zpz_sc00110.1.g00470.1.sm.mk Zpz_sc00110.1.g00570.1.am.mk Zpz_sc00110.1.g00580.1.am.mk Zpz_sc00110.1.g00610.1.am.mkhc Zpz_sc00111.1.g00110.1.sm.mkhc Zpz_sc00111.1.g00250.1.sm.mkhc Zpz_sc00111.1.g00390.1.sm.mkhc Zpz_sc00111.1.g00540.1.sm.mkhc Zpz_sc00111.1.g00590.1.am.mkhc Zpz_sc00111.1.g00640.1.sm.mkhc Zpz_sc00111.1.g00690.1.es.mkhc Zpz_sc00112.1.g00070.1.am.mk Zpz_sc00113.1.g00050.1.am.mk
Zpz_sc00113.1.g00130.1.sm.mkhc Zpz_sc00113.1.g00250.1.am.mk Zpz_sc00113.1.g00260.1.am.mk Zpz_sc00113.1.g00390.1.am.mk Zpz_sc00113.1.g00610.1.am.mk Zpz_sc00113.1.g00650.1.sm.mkhc Zpz_sc00114.1.g00040.1.sm.mk Zpz_sc00114.1.g00140.1.am.mk Zpz_sc00114.1.g00170.1.sm.mkhc Zpz_sc00114.1.g00200.1.am.mk Zpz_sc00114.1.g00220.1.am.mk Zpz_sc00115.1.g00030.1.sm.mkhc Zpz_sc00115.1.g00100.1.am.mkhc Zpz_sc00115.1.g00110.1.am.mk Zpz_sc00115.1.g00180.1.am.mk Zpz_sc00115.1.g00190.1.am.mk Zpz_sc00115.1.g00220.1.am.mk Zpz_sc00115.1.g00250.1.sm.mkhc Zpz_sc00115.1.g00260.1.sm.mk Zpz_sc00115.1.g00270.1.am.mk Zpz_sc00115.1.g00300.1.am.mk Zpz_sc00115.1.g00310.1.sm.mkhc Zpz_sc00115.1.g00320.1.sm.mk Zpz_sc00115.1.g00340.1.am.mk Zpz_sc00115.1.g00470.1.sm.mk
